Organism: Sphagnum fallax
Source: SfallaxCyc enzyme list, placed on PMN pathways by enzyme name (computationally predicted pathway/genome database)

Reactions in order:
1. acetyl-CoA + 3-methyl-2-oxobutanoate + H2O => (2S)-2-isopropylmalate + coenzyme A + H+ (EC 2.3.3.13)
   enzyme: 2-isopropylmalate synthase, encoded by Sphfalx13G105800
2. (2S)-2-isopropylmalate <=> 2-isopropylmaleate + H2O (EC 4.2.1.33)
   enzyme: (2S)-2-isopropylmalate hydro-lyase (2-isopropylmaleate-forming), encoded by Sphfalx01G013100, Sphfalx02G186200, Sphfalx02G186400, Sphfalx02G186600, Sphfalx10G035600
3. 2-isopropylmaleate + H2O <=> (2R,3S)-3-isopropylmalate (EC 4.2.1.33)
   no enzyme is linked to this step in the database
4. (2R,3S)-3-isopropylmalate + NAD+ => (2S)-2-isopropyl-3-oxosuccinate + NADH + H+ (EC 1.1.1.85)
   enzyme: 3-isopropylmalate dehydrogenase, encoded by Sphfalx11G096500
5. H+ + (2S)-2-isopropyl-3-oxosuccinate => 4-methyl-2-oxopentanoate + CO2 (spontaneous)
6. L-glutamate + 4-methyl-2-oxopentanoate <=> L-leucine + 2-oxoglutarate (EC 2.6.1.6, 2.6.1.42)
   enzyme: leucine transaminase, encoded by Sphfalx17G083100, Sphfalx04G061500, Sphfalx11G041200, Sphfalx19G059200

Genes (11): Sphfalx13G105800, Sphfalx01G013100, Sphfalx02G186200, Sphfalx02G186400, Sphfalx02G186600, Sphfalx10G035600, Sphfalx11G096500, Sphfalx17G083100, Sphfalx04G061500, Sphfalx11G041200, Sphfalx19G059200

Pathway name: L-leucine biosynthesis

Identifier: LEUSYN-PWY
Pathway class: L-leucine Biosynthesis
Part of: superpathway of branched chain amino acid biosynthesis
Linked pathways: 3-methyl-2-oxobutanoate -> L-valine biosynthesis
Evidence in the reference record: experimental

Summary (from the reference record of this pathway):
All three branched-chain amino acids, leucine, isoleucine and valine, are essential amino acids, which human and animals must obtain from their diet. The biosynthesis pathways in plants are largely inferred from microbial pathways. Valine and leucine are both derived from pyruvate. Their biosynthesis shares the same initial steps. On the other hand, isoleucine is derived from threonine. However, the isoleucine biosynthesis pathway is almost parallel to valine biosynthesis, except for its first step which involves a threonine deaminase. These two pathways share four common enzymes, each enzyme has dual substrate specificity. Many steps in the branched-chain amino acid biosynthesis pathways are commercially significant targets for herbicides. They include threonine deaminase, acetolactate synthase, and ketol-acid reductoisomerase. This pathway occurs in plastids.
